Organism: Homo sapiens
Evidence: text mining, prediction, high-throughput screens or automatic expansion of pathway diagrams; not curated as such by hand

Text-mined or predicted regulation:
Transcription factors without a cited paper, each regulates transcription of [this gene product]: CTCF, ESR1, FOXA1, GATA2, PRDM14, SPI1, STAT1, TFAP2C [PAZAR, DoRothEA confidence D]; EOMES, NANOG [ReMap, DoRothEA confidence D]; FOS, JUN, JUND, MAX, MYC [ENCODE-distal]; TFAP2A [RegNetwork, TRED, DoRothEA confidence D]

Target: ANOS1
Identifier: P23352
Protein name: Anosmin-1